Pathway: Carotenoid biosynthesis - Comamonas testosteroni TK102
KEGG pathway ctes00906
Organism: Comamonas testosteroni TK102 (Prokaryotes > Bacteria > Betaproteobacteria > Comamonas)
Derived from the reference map by orthology, which does not show that the pathway is active here.
Only part of this genome's gene assignments is listed here.
Class: Metabolism > Metabolism of terpenoids and polyketides

Reactions
  Geranylgeranyl diphosphate => Prephytoene diphosphate. 2 Geranylgeranyl diphosphate <=> Diphosphate + Prephytoene diphosphate (R02065, EC 2.5.1.32). Catalysed by 15-cis-phytoene synthase: O987_06865.
  Prephytoene diphosphate => 15-cis-Phytoene. Prephytoene diphosphate <=> Diphosphate + 15-cis-Phytoene (R04218, EC 2.5.1.32). Catalysed by 15-cis-phytoene synthase: O987_06865.
  Prephytoene diphosphate => 15-cis-Phytoene. Prephytoene diphosphate <=> all-trans-Phytoene + Diphosphate (R07270, EC 2.5.1.32). Catalysed by 15-cis-phytoene synthase: O987_06865.
